Organism: Vaccinium macrocarpon
Source: MapMan bin assignment (PLAZA 5.0)

Genes assigned to this bin (2):
- vmacro21022
- vmacro13413

MapMan bin: Amino acid metabolism > biosynthesis > shikimate family > shikimate pathway > 5-enolpyruvyl-shikimate 3-phosphate (EPSP) synthase
Identifier: 4.1.5.1.5
Parent bin: Amino acid metabolism > biosynthesis > shikimate family > shikimate pathway
